Nucleotide interconversion in Fulvimarina pelagi HTCC2506
Subsystem of AGORA2 Fulvimarina pelagi HTCC2506, a genome-scale metabolic model of Fulvimarina pelagi HTCC2506, version 2.01. It holds 42 reactions and 26 genes.

1. Adenylate Kinase, EC 2.7.4.3
   AMP + ATP <=> 2 ADP  (cytosol)
   Genes: FP2506_RS05340

2. adenylate kinase (Inorganic triphosphate), EC 2.7.4.3
   AMP + triphosphate(5-) <=> ADP + Diphosphate  (cytosol)
   Genes: FP2506_RS05340

3. Adenylate Cyclase, EC 4.6.1.1
   ATP => 3,5-cyclic AMP(1-) + Diphosphate  (cytosol)
   Genes: (FP2506_RS13005 or FP2506_RS12125 or FP2506_RS01450) or (FP2506_RS13005 or FP2506_RS01450 or FP2506_RS12125)

4. ADPribose Diphosphatase, EC 3.6.1.13
   ADPribose + H2O => AMP + 2 H+ + alpha-D-Ribose 5-phosphate  (cytosol)
   Genes: FP2506_RS04780

5. Adenylosuccinate Synthase, EC 6.3.4.4
   L-aspartate + GTP + IMP => N6-(1,2-Dicarboxyethyl)-AMP + GDP + 2 H+ + phosphate  (cytosol)
   Genes: FP2506_RS07455

6. AMP nucleosidase, EC 3.2.2.4
   AMP + H2O => Adenine + alpha-D-Ribose 5-phosphate  (cytosol)
   Genes: FP2506_RS07750

7. adenine deaminase, EC 3.5.4.2
   Adenine + H2O + H+ => Hypoxanthine + Ammonium  (cytosol)
   Genes: FP2506_RS00195

8. hypoxanthine dehydrogenase, EC 1.17.1.4
   H2O + Hypoxanthine + NAD+ => H+ + NADH + Xanthine  (cytosol)
   Genes: FP2506_RS01580 or FP2506_RS16205 or FP2506_RS16200 or FP2506_RS16200

9. 3, 5-Bisphosphate Nucleotidase, EC 3.1.3.7, 3.1.3.97
   H2O + adenosine 3,5-bismonophosphate(4-) => AMP + phosphate  (cytosol)
   Genes: FP2506_RS14965

10. Cytidylate Kinase (CMP), EC 2.7.4.14, 2.7.4.25
   ATP + CMP <=> ADP + CDP  (cytosol)
   Genes: FP2506_RS04745

11. Nucleoside-Diphosphate Kinase (ATP:CDP), EC 2.7.4.6
   ATP + CDP <=> ADP + CTP  (cytosol)
   Genes: FP2506_RS03595

12. dCTP deaminase, EC 3.5.4.13
   CTP + H2O + H+ => Ammonium + UTP  (cytosol)
   Genes: FP2506_RS13825

13. CTP Synthase (NH3), EC 6.3.4.2
   ATP + Ammonium + UTP => ADP + CTP + 2 H+ + phosphate  (cytosol)
   Genes: FP2506_RS10050

14. Nucleoside-Diphosphate Kinase (ATP:UDP), EC 2.7.4.6
   ATP + UDP <=> ADP + UTP  (cytosol)
   Genes: FP2506_RS03595

15. Ribonucleoside-Diphosphate Reductase (CDP), EC 1.17.4.1
   CDP + Reduced thioredoxin => dCDP + H2O + Oxidized thioredoxin  (cytosol)

16. Cytidylate Kinase (dCMP), EC 2.7.4.13, 2.7.4.14, 2.7.4.25
   ATP + dCMP <=> ADP + dCDP  (cytosol)
   Genes: FP2506_RS04745

17. Nucleoside-Diphosphate Kinase (ATP:dCDP), EC 2.7.4.6
   ATP + dCDP <=> ADP + dCTP  (cytosol)
   Genes: FP2506_RS03595

18. dCTP deaminase, EC 3.5.4.13
   dCTP + H2O + H+ => dUTP + Ammonium  (cytosol)
   Genes: FP2506_RS13825

19. Nucleoside-Diphosphate Kinase (ATP:dUDP), EC 2.7.4.6
   ATP + dUDP <=> ADP + dUTP  (cytosol)
   Genes: FP2506_RS03595

20. Guanosine ribohydrolase, EC 3.2.2.1
   Guanosine + H2O => Guanine + D-ribose  (cytosol)
   Genes: FP2506_RS15090

21. IMP Dehydrogenase, EC 1.1.1.205
   H2O + IMP + NAD+ => H+ + NADH + Xanthosine 5-phosphate  (cytosol)
   Genes: FP2506_RS16120 or FP2506_RS00035

22. GMP Synthase, EC 6.3.5.2
   ATP + L-glutamine + H2O + Xanthosine 5-phosphate => AMP + L-glutamate + GMP + 2 H+ + Diphosphate  (cytosol)
   Genes: FP2506_RS11320

23. Guanylate Kinase (GMP:ATP), EC 2.7.4.8
   ATP + GMP <=> ADP + GDP  (cytosol)
   Genes: FP2506_RS06705

24. guanylate kinase (GMPdATP), EC 2.7.4.8
   dATP + GMP <=> dADP + GDP  (cytosol)
   Genes: FP2506_RS06705

25. Nucleoside-Diphosphate Kinase (ATP:dADP), EC 2.7.4.6
   ATP + dADP <=> ADP + dATP  (cytosol)
   Genes: FP2506_RS03595

26. ATP:AMP Phosphotransferase Ec:2.7.4.11
   ATP + dAMP(2-) <=> ADP + dADP  (cytosol)
   Genes: FP2506_RS05340

27. Inosine hydrolase, EC 3.2.2.8
   H2O + Inosine => Hypoxanthine + D-ribose  (cytosol)
   Genes: FP2506_RS15090

28. Nucleoside-Diphosphate Kinase (ATP:GDP), EC 2.7.4.6
   ATP + GDP <=> ADP + GTP  (cytosol)
   Genes: FP2506_RS03595

29. guanosine-3,5-bis(diphosphate) 3-diphosphatase, EC 3.1.7.2
   H2O + Guanosine 3,5-bis(diphosphate) => GDP + Diphosphate  (cytosol)
   Genes: FP2506_RS00115

30. Ribonucleoside-Diphosphate Reductase (ADP), EC 1.17.4.1
   ADP + Reduced thioredoxin => dADP + H2O + Oxidized thioredoxin  (cytosol)

31. Sulfate Adenylyltransferase, EC 2.7.7.4
   ATP + H+ + sulfate => 5-adenylyl sulfate(2-) + Diphosphate  (cytosol)
   Genes: FP2506_RS00705 or FP2506_RS00700

32. Adenylyl-Sulfate Kinase, EC 2.7.1.25
   5-adenylyl sulfate(2-) + ATP => ADP + H+ + Phosphoadenosine phosphosulfate  (cytosol)
   Genes: FP2506_RS00700

33. Thymidylate Synthase, EC 2.1.1.45
   dUMP + 5,10-Methylenetetrahydrofolate => 7,8-Dihydrofolate + dTMP  (cytosol)
   Genes: FP2506_RS16940

34. DTMP Kinase, EC 2.7.4.12, 2.7.4.13, 2.7.4.9
   ATP + dTMP => ADP + dTDP  (cytosol)
   Genes: FP2506_RS05895

35. Nucleoside-Diphosphate Kinase (ATP:dTDP), EC 2.7.4.6
   ATP + dTDP <=> ADP + dTTP  (cytosol)
   Genes: FP2506_RS03595

36. UMP Kinase, EC 2.7.4.14, 2.7.4.22, 2.7.4.4
   ATP + UMP <=> ADP + UDP  (cytosol)

37. Xanthosine hydrolase, EC 3.2.2.8
   H2O + xanthosine => D-ribose + Xanthine  (cytosol)
   Genes: FP2506_RS15090

38. ATP:Deoxyguanosine 5-Phosphotransferase, EC 2.7.1.113
   ATP + Deoxyguanosine => ADP + dGMP + H+  (cytosol)

39. Deoxyguanylate Kinase (dGMP:ATP), EC 2.7.4.12, 2.7.4.13, 2.7.4.8
   ATP + dGMP <=> ADP + dGDP  (cytosol)
   Genes: FP2506_RS06705

40. Nucleoside-Diphosphate Kinase (ATP:dGDP), EC 2.7.4.6
   ATP + dGDP <=> ADP + dGTP  (cytosol)
   Genes: FP2506_RS03595

41. ITPcytidine 5-phosphotransferase, EC 2.7.4.14
   Cytidine + ITP(3-) => CMP + H+ + IDP(3-)  (cytosol)
   Genes: FP2506_RS04745

42. Nucleoside-Diphosphate Kinase (ATP:IDP), EC 2.7.4.6
   ATP + IDP(3-) <=> ADP + ITP(3-)  (cytosol)
   Genes: FP2506_RS03595

Genes: FP2506_RS00195, FP2506_RS05340, FP2506_RS13005, FP2506_RS12125, FP2506_RS01450, FP2506_RS04780, FP2506_RS00700, FP2506_RS07455, FP2506_RS07750, FP2506_RS14965, FP2506_RS10050, FP2506_RS04745, FP2506_RS13825, FP2506_RS06705, FP2506_RS05895, FP2506_RS11320, FP2506_RS15090, FP2506_RS01580, FP2506_RS16205, FP2506_RS16200, FP2506_RS16120, FP2506_RS00035, FP2506_RS03595, FP2506_RS00115, FP2506_RS00705, FP2506_RS16940